Cholesterol biosynthesis in Ficedula albicollis

Class: Steroid biosynthesis. Proteins placed by automatic annotation (unreviewed entries).

Member: diphosphomevalonate decarboxylase (EC 4.1.1.33). Genes: MVD (U3JLI8)
  (R)-5-diphosphomevalonate + ATP = isopentenyl diphosphate + ADP + CO2 + phosphate [RHEA:23732]
Member: 7-dehydrocholesterol reductase (EC 1.3.1.21). Genes: DHCR7 (A0A803VJW2)
  cholesterol + NADP(+) = 7-dehydrocholesterol + NADPH + H(+) [RHEA:23984]
  7-dehydrodesmosterol + NADPH + H(+) = desmosterol + NADP(+) [RHEA:46740]
Member: Delta(14)-sterol reductase (EC 1.3.1.70). Genes: LBR (U3KB60)
  5alpha-cholest-8,14-dien-3beta-ol + NADPH + H(+) = 5alpha-cholest-8-en-3beta-ol + NADP(+) [RHEA:46456]
  4,4-dimethyl-8,14-cholestadien-3beta-ol + NADPH + H(+) = 4,4-dimethyl-5alpha-cholest-8-en-3beta-ol + NADP(+) [RHEA:46812]
  4,4-dimethyl-5alpha-cholesta-8,24-dien-3beta-ol + NADP(+) = 4,4-dimethyl-5alpha-cholesta-8,14,24-trien-3beta-ol + NADPH + H(+) [RHEA:18561]
Member: Delta(14)-sterol reductase (EC 1.3.1.70). Genes: LBR (U3KB62)
  4,4-dimethyl-8,14-cholestadien-3beta-ol + NADPH + H(+) = 4,4-dimethyl-5alpha-cholest-8-en-3beta-ol + NADP(+) [RHEA:46812]
  4,4-dimethyl-5alpha-cholesta-8,24-dien-3beta-ol + NADP(+) = 4,4-dimethyl-5alpha-cholesta-8,14,24-trien-3beta-ol + NADPH + H(+) [RHEA:18561]
  5alpha-cholest-8,14-dien-3beta-ol + NADPH + H(+) = 5alpha-cholest-8-en-3beta-ol + NADP(+) [RHEA:46456]
